Transport reactions in the metabolic network bigg_iCHOv1 of Cricetulus griseus (Chinese hamster) (Cricetulus barabensis griseus) (part 11 of 13)

- L-lysine transport, nuclear (LYStn): L-lysine [cytoplasm] <=> L-lysine [nucleus]
- 2 hydroxybutyrate cotransport with proton (2HBt2): H(+) (translocated) [extracellular region] + 2-hydroxybutanoate [extracellular region] <=> H(+) (translocated) [cytoplasm] + 2-hydroxybutanoate [cytoplasm]. Genes: Slc16a8 or Slc16a3 or Slc16a7 or Slc16a1
- 3mop reversible trasport (3MOPt): 3-methyl-2-oxopentanoate [extracellular region] <=> 3-methyl-2-oxopentanoate [cytoplasm]
- S-Adenosyl-L-methionine intracellular diffusion (AMETr): S-adenosyl-L-methionine [endoplasmic reticulum] <=> S-adenosyl-L-methionine [cytoplasm]
- S Adenosyl L methionine reversible transport mitochondrial (AMETtm): S-adenosyl-L-methionine [cytoplasm] <=> S-adenosyl-L-methionine [mitochondrion]
- S-Adenosyl-L-methionine transport, nucleus (AMETtn): S-adenosyl-L-methionine [cytoplasm] <=> S-adenosyl-L-methionine [nucleus]
- Lipid, flip-flop intracellular transport (FRDPtr): farnesyl diphosphate [endoplasmic reticulum] <=> farnesyl diphosphate [peroxisome]
- Transport of Farnesyl diphosphate into the endoplasmic reticulum (FRDPtcr): farnesyl diphosphate [endoplasmic reticulum] <=> farnesyl diphosphate [cytoplasm]
- Lipid, flip-flop intracellular transport (FRDPtc): farnesyl diphosphate [peroxisome] <=> farnesyl diphosphate [cytoplasm]
- L-leucine transport in via sodium symport (LEUt4): L-leucine [extracellular region] + Na(+) [extracellular region] => L-leucine [cytoplasm] + Na(+) [cytoplasm]. Genes: Slc6a14 or Slc6a19 or Slc6a18 or Slc6a17 or Slc6a15
- L-leucine transport via diffusion (LEUtec): L-leucine [extracellular region] <=> L-leucine [cytoplasm]. Genes: Slc43a2 or I79_013456
- Leucine mitochondrial transport (LEUt5m): L-leucine [cytoplasm] <=> L-leucine [mitochondrion]
- Maltose transport (uniport) (MALTt1r): D-maltose [extracellular region] <=> D-maltose [cytoplasm]. Genes: I79_018433
- Glucose 6-phosphate, inorganic phosphate antiport, endoplasmic reticular transport (G6Pt6er): D-glucose 6-phosphate [endoplasmic reticulum] + phosphate [cytoplasm] <=> D-glucose 6-phosphate [cytoplasm] + phosphate [endoplasmic reticulum]. Genes: Slc37a2 or Slc37a4 or Slc37a1
- Glucose transport via membrane vesicle (GLCMter): D-glucose [endoplasmic reticulum] => D-glucose [extracellular region]
- Glucose transport uniport (GLCt1): D-glucose [extracellular region] <=> D-glucose [cytoplasm]. Genes: Slc2a2 or Slc2a9 or Slc2a1 or Slc2a4 or Slc2a6 or Slc2a12 or LOC100773299 or Slc2a10 or I79_014793 or I79_018433
- Glucose transport, endoplasmic reticulum (GLCter): D-glucose [endoplasmic reticulum] <=> D-glucose [cytoplasm]
- Glucose transport, Golgi apparatus (GLCtg): D-glucose [Golgi apparatus] <=> D-glucose [cytoplasm]. Genes: Slc2a1
- Glucose efflux from lysosome (GLCtly): D-glucose [lysosome] => D-glucose [cytoplasm]
- 11-deoxycortisol intracellular transport (11DOCRTSLtr): 11-deoxycortisol [endoplasmic reticulum] <=> 11-deoxycortisol [cytoplasm]
- 11-deoxycortisol intracellular transport (11DOCRTSLtm): 11-deoxycortisol [cytoplasm] <=> 11-deoxycortisol [mitochondrion]
- Diffusion of aspartate into blood (ASPte): L-aspartate [extracellular region] <=> L-aspartate [cytoplasm]
- Choline uniport (CHOLtu): choline [extracellular region] <=> choline [cytoplasm]. Genes: LOC100762019 or LOC100755796 or Slc22a2
- Choline intracellular transport (CHOLtr): choline [endoplasmic reticulum] <=> choline [cytoplasm]
- Choline intracellular transport (CHOLtg): choline [Golgi apparatus] <=> choline [cytoplasm]
- Choline transport via diffusion (cytosol to mitochondria) (CHLtm): choline [cytoplasm] <=> choline [mitochondrion]
- Choline transport, nuclear through pores (CHOLtn): choline [cytoplasm] <=> choline [nucleus]
- 5-glutamyl-10FTHF transport, lysosomal (10FTHF5GLUtl): 10-formyltetrahydrofolate-[Glu](5) [cytoplasm] => 10-formyltetrahydrofolate-[Glu](5) [lysosome]
- 5-glutamyl-10FTHF transport, mitochondrial (10FTHF5GLUtm): 10-formyltetrahydrofolate-[Glu](5) [mitochondrion] => 10-formyltetrahydrofolate-[Glu](5) [cytoplasm]
- 6-glutamyl-10FTHF transport, lysosomal (10FTHF6GLUtl): 10-formyltetrahydrofolate-[Glu](6) [cytoplasm] => 10-formyltetrahydrofolate-[Glu](6) [lysosome]
- 6-glutamyl-10FTHF transport, mitochondrial (10FTHF6GLUtm): 10-formyltetrahydrofolate-[Glu](6) [mitochondrion] => 10-formyltetrahydrofolate-[Glu](6) [cytoplasm]
- 7-glutamyl-10FTHF transport, lysosomal (10FTHF7GLUtl): 10-formyltetrahydrofolate-[Glu](7) [cytoplasm] => 10-formyltetrahydrofolate-[Glu](7) [lysosome]
- 7-glutamyl-10FTHF transport, mitochondrial (10FTHF7GLUtm): 10-formyltetrahydrofolate-[Glu](7) [mitochondrion] => 10-formyltetrahydrofolate-[Glu](7) [cytoplasm]
- 10-Formyltetrahydrofolate lysosomal transport via diffusion (10FTHFtl): (6R)-10-formyltetrahydrofolate [lysosome] <=> (6R)-10-formyltetrahydrofolate [cytoplasm]
- 10-Formyltetrahydrofolate mitochondrial transport via diffusion (10FTHFtm): (6R)-10-formyltetrahydrofolate [cytoplasm] <=> (6R)-10-formyltetrahydrofolate [mitochondrion]
- 11-deoxycorticosterone intracellular transport (11DOCRTSTRNtr): 21-hydroxyprogesterone [endoplasmic reticulum] <=> 21-hydroxyprogesterone [cytoplasm]
- 11-deoxycorticosterone intracellular transport (11DOCRTSTRNtm): 21-hydroxyprogesterone [cytoplasm] <=> 21-hydroxyprogesterone [mitochondrion]
- N1-Methylnicotinamide transport (1MNCAMti): ATP [cytoplasm] + 1-methylnicotinamide [cytoplasm] + H2O [cytoplasm] => ADP [cytoplasm] + H(+) [cytoplasm] + 1-methylnicotinamide [extracellular region] + phosphate [cytoplasm]
- Xenobiotic transport (24NPHte): 4-nitrocatechol [extracellular region] <=> 4-nitrocatechol [cytoplasm]
- 24,25-Dihydroxyvitamin D2 transport from cytoplasm (24_25DHVITD2t): (24R)-24,25-Dihydroxyvitamin D2/(24R)-24,25-dihydroxyergocalciferol [cytoplasm] => (24R)-24,25-Dihydroxyvitamin D2/(24R)-24,25-dihydroxyergocalciferol [extracellular region]
- 24,25-Dihydroxyvitamin D2 transport from mitochondria (24_25DHVITD2tm): (24R)-24,25-Dihydroxyvitamin D2/(24R)-24,25-dihydroxyergocalciferol [mitochondrion] => (24R)-24,25-Dihydroxyvitamin D2/(24R)-24,25-dihydroxyergocalciferol [cytoplasm]
- 24,25-Dihydroxyvitamin D3 transport from cytoplasm (24_25DHVITD3t): secalciferol [cytoplasm] => secalciferol [extracellular region]
- 24,25-Dihydroxyvitamin D3 transport from mitochondria (24_25DHVITD3tm): secalciferol [mitochondrion] => secalciferol [cytoplasm]
- 25-hydroxyvitamin D2 transport from cytoplasm (25HVITD2t): 25-hydroxyvitamin D2 [extracellular region] <=> 25-hydroxyvitamin D2 [cytoplasm]
- 25-hydroxyvitamin D2 transport from mitochondria (25HVITD2tm): 25-hydroxyvitamin D2 [cytoplasm] <=> 25-hydroxyvitamin D2 [mitochondrion]
- 25-hydroxyvitamin D3 transport from cytoplasm (25HVITD3t): calcidiol [extracellular region] <=> calcidiol [cytoplasm]
- 25-hydroxyvitamin D3 transport from mitochondria (25HVITD3tm): calcidiol [cytoplasm] <=> calcidiol [mitochondrion]
- L-2-aminoadipate shuttle (cytosol/mitochondria) (2AMADPTm): 2-oxoglutarate [cytoplasm] + L-2-aminoadipate [mitochondrion] <=> 2-oxoglutarate [mitochondrion] + L-2-aminoadipate [cytoplasm]. Genes: Slc25a21
- 2AOBUTtm (2AOBUTtm): (2S)-2-amino-3-oxobutanoate [cytoplasm] <=> (2S)-2-amino-3-oxobutanoate [mitochondrion]
- Bicarbonate transport (Na/HCO3 1:2 cotransport) (2HCO3_NAt): 2 hydrogencarbonate [extracellular region] + Na(+) [extracellular region] <=> 2 hydrogencarbonate [cytoplasm] + Na(+) [cytoplasm]. Genes: LOC100763623 or Slc4a5
- TCDB:2.A.1.13.5 TCDB:2.A.1.13.1 (r1155): H(+) (translocated) [cytoplasm] + 2-oxobutanoate [cytoplasm] => H(+) (translocated) [mitochondrion] + 2-oxobutanoate [mitochondrion]
- 2-oxoadipate shuttle (cytosol/mitochondria) (2OXOADPTm): 2-oxoglutarate [cytoplasm] + 2-oxoadipate [mitochondrion] <=> 2-oxoglutarate [mitochondrion] + 2-oxoadipate [cytoplasm]. Genes: Slc25a21
- 3,4-Dihydroxyphenylethyleneglycol transport (diffusion) (34DHOXPEGt): (R)-3,4-dihydroxyphenylethyleneglycol [extracellular region] <=> (R)-3,4-dihydroxyphenylethyleneglycol [cytoplasm]
- Transport of 3,4-Dihydroxy-L-phenylalanine by LAT1 in association with 4F2hc, across the apical surface of the memebranes. (34DHPHELAT1tc): L-leucine [cytoplasm] + L-dopa [extracellular region] => L-leucine [extracellular region] + L-dopa [cytoplasm]
- 3,4-Dihydroxy-L-phenylalanine transport (34DHPHEt): L-dopa [extracellular region] <=> L-dopa [cytoplasm]. Genes: Slc16a10
- Transport of 3-(4-hydroxyphenyl)pyruvate (34HPPte): 3-(4-hydroxyphenyl)pyruvate [extracellular region] <=> 3-(4-hydroxyphenyl)pyruvate [cytoplasm]
- 35cGMP nuclear transport (35CGMPtn): 3',5'-cyclic GMP [cytoplasm] <=> 3',5'-cyclic GMP [nucleus]
- D-3-amino-isobutyrate transport (D_3AIBt): (R)-3-amino-2-methylpropanoate [cytoplasm] => (R)-3-amino-2-methylpropanoate [extracellular region]
- Transport of 3aib D into mitochondria (3AIB_Dtm): (R)-3-amino-2-methylpropanoate [cytoplasm] <=> (R)-3-amino-2-methylpropanoate [mitochondrion]
- 3-amino-isobutyrate transport (3AIBt): (S)-3-amino-2-methylpropanoate [cytoplasm] => (S)-3-amino-2-methylpropanoate [extracellular region]
- 3-amino-isobutyrate transport, mitochondrial (3AIBtm): (S)-3-amino-2-methylpropanoate [mitochondrion] => (S)-3-amino-2-methylpropanoate [cytoplasm]
- Transport of (R)-3-hydroxybutanoyl-CoA into cytosol (3HBCOARc): (3R)-3-hydroxybutanoyl-CoA [cytoplasm] <=> (3R)-3-hydroxybutanoyl-CoA [mitochondrion]
- Bicarbonate transport (Na/HCO3 1:3 cotransport) (3HCO3_NAt): 3 hydrogencarbonate [extracellular region] + Na(+) [extracellular region] <=> 3 hydrogencarbonate [cytoplasm] + Na(+) [cytoplasm]. Genes: LOC100763623
- 3MLDA extracellular transport via diffusion (3MLDAt): 1-methyl-4-imidazoleacetic acid [extracellular region] <=> 1-methyl-4-imidazoleacetic acid [cytoplasm]
- 3-methyl-2-oxobutanoate mitochondrial transport via proton symport (3MOBt2im): H(+) (translocated) [cytoplasm] + 3-methyl-2-oxobutanoate [cytoplasm] <=> H(+) (translocated) [mitochondrion] + 3-methyl-2-oxobutanoate [mitochondrion]
- Transport of 3-methyl-2-oxobutanoate (3MOBte): 3-methyl-2-oxobutanoate [extracellular region] <=> 3-methyl-2-oxobutanoate [cytoplasm]
- 3-Methyl-2-oxopentanoate mitochondrial transport via proton symport (3MOPt2im): H(+) (translocated) [cytoplasm] + 3-methyl-2-oxopentanoate [cytoplasm] <=> H(+) (translocated) [mitochondrion] + 3-methyl-2-oxopentanoate [mitochondrion]
- Postulated transport reaction (r0926): (2R)-3-phosphoglycerate [mitochondrion] => (2R)-3-phosphoglycerate [cytoplasm]
- Cysteinesulfinate-aspartate mitochondrial shuttle (3SALAASPm): L-aspartate [cytoplasm] + 3-sulfino-L-alanine [mitochondrion] <=> L-aspartate [mitochondrion] + 3-sulfino-L-alanine [cytoplasm]. Genes: Slc25a13 or Slc25a12
- 4 aminobutanoate mitochondrial transport via diffusion (4ABUTtm): 4-aminobutanoate [cytoplasm] <=> 4-aminobutanoate [mitochondrion]
- Transport of GABA (4ABUTtcn): 4-aminobutanoate [cytoplasm] => 4-aminobutanoate [nucleus]
- 4 aminobutyrate reversible transport in via proton symport (ABUTt2r): H(+) (translocated) [extracellular region] + 4-aminobutanoate [extracellular region] <=> H(+) (translocated) [cytoplasm] + 4-aminobutanoate [cytoplasm]. Genes: LOC100766093 or I79_005455
- 4-aminobutyrate reversible transport in via proton symport (lysosome) (ABUTt2rL): H(+) (translocated) [lysosome] + 4-aminobutanoate [lysosome] <=> H(+) (translocated) [cytoplasm] + 4-aminobutanoate [cytoplasm]. Genes: LOC100766093 or I79_005455
- Xenobiotic transport (4HDEBRISOQUINEte): 4-hydroxydebrisoquin [extracellular region] <=> 4-hydroxydebrisoquin [cytoplasm]
- Exit of hydroxy-proline across the basolateral surface of enterocytes (4HPROLTASCT1): L-alanine [extracellular region] + trans-4-hydroxy-L-proline [cytoplasm] + Na(+) [extracellular region] => L-alanine [cytoplasm] + trans-4-hydroxy-L-proline [extracellular region] + Na(+) [cytoplasm]. Genes: Slc1a4
- Transport of trans-4-hydroxy-L-proline (4HPRO_LTte): trans-4-hydroxy-L-proline [extracellular region] <=> trans-4-hydroxy-L-proline [mitochondrion]
- 4-methyl-2-oxopentanoate mitochondrial transport via proton symport (4MOPt2im): H(+) (translocated) [cytoplasm] + 4-methyl-2-oxopentanoate [cytoplasm] <=> H(+) (translocated) [mitochondrion] + 4-methyl-2-oxopentanoate [mitochondrion]
- Transport of 4-methyl-2-oxopentanoate (4MOPte): 4-methyl-2-oxopentanoate [extracellular region] <=> 4-methyl-2-oxopentanoate [cytoplasm]
- 4-methylpentanal transport (4MPTNLte): 4-methylpentanal [extracellular region] <=> 4-methylpentanal [cytoplasm]
- 4-methylpentanal transport (ER) (4MPTNLtr): 4-methylpentanal [endoplasmic reticulum] <=> 4-methylpentanal [cytoplasm]
- 4-methylpentanal transport (mitochondria) (4MPTNLtm): 4-methylpentanal [cytoplasm] <=> 4-methylpentanal [mitochondrion]
- Xenobiotic transport (4MTOLBUTAMIDEte): 4-hydroxytolbutamide [extracellular region] <=> 4-hydroxytolbutamide [cytoplasm]
- Xenobiotic transport (4NPHSFte): 4-nitrophenyl sulfate [extracellular region] <=> 4-nitrophenyl sulfate [cytoplasm]
- Xenobiotic transport (4NPHte): 4-nitrophenol [extracellular region] <=> 4-nitrophenol [cytoplasm]
- Transport of L-OH-Proline by the apical IMINO amino acid transporters in kidney and intestine (4OHPROIMINOtc): trans-4-hydroxy-L-proline [extracellular region] + 2 Na(+) [extracellular region] + chloride [extracellular region] => trans-4-hydroxy-L-proline [cytoplasm] + 2 Na(+) [cytoplasm] + chloride [cytoplasm]
- 4-Pyridoxal secretion (4PYRDX): ATP [cytoplasm] + 4-pyridoxate [cytoplasm] + H2O [cytoplasm] => ADP [cytoplasm] + 4-pyridoxate [extracellular region] + H(+) [cytoplasm] + phosphate [cytoplasm]
- Glucuronidated compound transport (5ADTSTSTERONEGLCte): ATP [cytoplasm] + 5alpha-Dihydrotestosterone glucuronide [cytoplasm] + H2O [cytoplasm] => ADP [cytoplasm] + H(+) [cytoplasm] + 5alpha-Dihydrotestosterone glucuronide [extracellular region] + phosphate [cytoplasm]. Genes: Abcc1
- Glucuronidated compound transport (5ADTSTSTERONEGLCtr): 5alpha-Dihydrotestosterone glucuronide [endoplasmic reticulum] <=> 5alpha-Dihydrotestosterone glucuronide [cytoplasm]
- Sulfonated testosterone transport (5ADTSTSTERONESte): 5alpha-dihydrotestosterone sulfate [extracellular region] <=> 5alpha-dihydrotestosterone sulfate [cytoplasm]
- 5 alpha dihydrotesterone transport (5ADTSTSTERONEte): 17beta-hydroxy-5alpha-androstan-3-one [extracellular region] <=> 17beta-hydroxy-5alpha-androstan-3-one [cytoplasm]
- 5 alpha dihydrotesterone intracellular transport (5ADTSTSTERONEtr): 17beta-hydroxy-5alpha-androstan-3-one [endoplasmic reticulum] <=> 17beta-hydroxy-5alpha-androstan-3-one [cytoplasm]
- 5 Aminolevulinate mitochondrial transport (5AOPtm): 5-aminolevulinate [cytoplasm] <=> 5-aminolevulinate [mitochondrion]
- 5-glutamyl-DHF transport, lysosomal (5DHFtl): Pentaglutamyl folate (DHF) [cytoplasm] => Pentaglutamyl folate (DHF) [lysosome]
- Xenobiotic transport (5HOMEPRAZOLEte): 5'-hydroxyomeprazole [extracellular region] <=> 5'-hydroxyomeprazole [cytoplasm]
- 5-hydroxy-L-tryptophan secretion via secretory vesicle (ATP driven) (5HTRPVESSEC): 2 ATP [cytoplasm] + 3 5-hydroxytryptophan [cytoplasm] + 2 H2O [cytoplasm] => 2 ADP [cytoplasm] + 3 5-hydroxytryptophan [extracellular region] + 2 H(+) [cytoplasm] + 2 phosphate [cytoplasm]. Genes: Slc18a1 or Slc18a2
- 5-glutamyl-THF transport, lysosomal (5THFtl): Pentaglutamyl folate (THF) [cytoplasm] => Pentaglutamyl folate (THF) [lysosome]
- 5-glutamyl-THF transport,m mitochondrial (5THFtm): Pentaglutamyl folate (THF) [mitochondrion] => Pentaglutamyl folate (THF) [cytoplasm]
- 6-glutamyl-DHF transport, lysosomal (6DHFtl): Haxglutamyl folate (DHF) [cytoplasm] => Haxglutamyl folate (DHF) [lysosome]
- 6-glutamyl-DHF transport,m mitochondrial (6DHFtm): Haxglutamyl folate (DHF) [mitochondrion] => Haxglutamyl folate (DHF) [cytoplasm]
- Hydroxylated testosterone transport (6HTSTSTERONEte): 6beta,17beta-dihydroxyandrost-4-en-3-one [extracellular region] <=> 6beta,17beta-dihydroxyandrost-4-en-3-one [cytoplasm]
- Hydroxylated testosterone transport (6HTSTSTERONEtr): 6beta,17beta-dihydroxyandrost-4-en-3-one [endoplasmic reticulum] <=> 6beta,17beta-dihydroxyandrost-4-en-3-one [cytoplasm]
- 6-glutamyl-THF transport, lysosomal (6THFtl): Hexaglutamyl folate (THF) [cytoplasm] => Hexaglutamyl folate (THF) [lysosome]
- 6-glutamyl-THF transport,m mitochondrial (6THFtm): Hexaglutamyl folate (THF) [mitochondrion] => Hexaglutamyl folate (THF) [cytoplasm]
- Cholesterol precursor intracellular transport (7DHCHSTEROLtr): 7-dehydrocholesterol [endoplasmic reticulum] <=> 7-dehydrocholesterol [cytoplasm]
- 7-glutamyl-DHF transport, lysosomal (7DHFtl): Heptaglutamyl folate (DHF) [cytoplasm] => Heptaglutamyl folate (DHF) [lysosome]
- 7-glutamyl-DHF transport,m mitochondrial (7DHFtm): Heptaglutamyl folate (DHF) [mitochondrion] => Heptaglutamyl folate (DHF) [cytoplasm]
- 7-glutamyl-THF transport, lysosomal (7THFtl): Heptaglutamyl folate (THF) [cytoplasm] => Heptaglutamyl folate (THF) [lysosome]
- 7-glutamyl-THF transport,m mitochondrial (7THFtm): Heptaglutamyl folate (THF) [mitochondrion] => Heptaglutamyl folate (THF) [cytoplasm]
- Aminoacetone transport (mitochondrial) (AACTtm): aminoacetone [mitochondrion] => aminoacetone [cytoplasm]
- ABUTt4 LPAREN 2 RPAREN r (ABUTt4_2_r): 4-aminobutanoate [extracellular region] + 2 Na(+) [extracellular region] <=> 4-aminobutanoate [cytoplasm] + 2 Na(+) [cytoplasm]. Genes: Slc6a12 or Slc6a11 or Slc6a13 or Slc6a1
- Acetoacetate transport via proton symport (ACACt2): H(+) (translocated) [extracellular region] + acetoacetate [extracellular region] <=> H(+) (translocated) [cytoplasm] + acetoacetate [cytoplasm]. Genes: Slc16a8 or Slc16a3 or Slc16a7 or Slc16a1
- Acetoacetate mitochondrial transport via H+ symport (ACACt2m): H(+) (translocated) [cytoplasm] + acetoacetate [cytoplasm] <=> H(+) (translocated) [mitochondrion] + acetoacetate [mitochondrion]. Genes: Slc16a1
- Acetoacetate transport via diffusion, glyoxysome (ACACtx): acetoacetate [peroxisome] <=> acetoacetate [cytoplasm]
- Acetaldehyde reversible transport (ACALDt): acetaldehyde [extracellular region] <=> acetaldehyde [cytoplasm]
- Acetaldehyde reversible transport (ER) (ACALDtr): acetaldehyde [endoplasmic reticulum] <=> acetaldehyde [cytoplasm]
- Acetaldehyde transport via diffusion, glyoxysome (ACALDtx): acetaldehyde [peroxisome] <=> acetaldehyde [cytoplasm]
- Acetaldehyde mitochondrial diffusion (ACALDtm): acetaldehyde [cytoplasm] <=> acetaldehyde [mitochondrion]
- Acetone transport via proton symport (ACETONEt2): H(+) (translocated) [extracellular region] + acetone [extracellular region] <=> H(+) (translocated) [cytoplasm] + acetone [cytoplasm]. Genes: Slc16a3 or Slc16a7 or Slc16a1
- Acetone mitochondrial transport via proton symport (ACETONEt2m): H(+) (translocated) [cytoplasm] + acetone [cytoplasm] <=> H(+) (translocated) [mitochondrion] + acetone [mitochondrion]. Genes: Slc16a1
- Acgagbside hs intracellular transport (ACGAGBSIDEtg_cho): Alpha GalNAc globoside [Golgi apparatus] <=> Alpha GalNAc globoside [cytoplasm]
- Acgagbside hs intracellular transport (ACGAGBSIDEtl_cho): Alpha GalNAc globoside [lysosome] <=> Alpha GalNAc globoside [cytoplasm]
- Blood group intracellular transport (ACGALFUCGALACGALFUC12GAL14ACGLCGALGLUSIDEte_cho): Type IIIA glycolipid [extracellular region] <=> Type IIIA glycolipid [cytoplasm]
- Blood group intracellular transport (ACGALFUCGALACGALFUC12GAL14ACGLCGALGLUSIDEtg_cho): Type IIIA glycolipid [Golgi apparatus] <=> Type IIIA glycolipid [cytoplasm]
- Blood group intracellular transport (ACGALFUCGALACGALFUCGALACGLCGAL14ACGLCGALGLUSIDEte_cho): Type IIIAb [extracellular region] <=> Type IIIAb [cytoplasm]
- Blood group intracellular transport (ACGALFUCGALACGALFUCGALACGLCGAL14ACGLCGALGLUSIDEtg_cho): Type IIIAb [Golgi apparatus] <=> Type IIIAb [cytoplasm]
- Acgbgbside hs intracellular transport (ACGBGBSIDEtg_cho): Beta GalNAc globoside [Golgi apparatus] <=> Beta GalNAc globoside [cytoplasm]
- Acgbgbside hs intracellular transport (ACGBGBSIDEtl_cho): Beta GalNAc globoside [lysosome] <=> Beta GalNAc globoside [cytoplasm]
- Acetylcholine secretion via secretory vesicle (ATP driven) (ACHVESSEC): 2 ATP [cytoplasm] + 3 acetylcholine [cytoplasm] + 2 H2O [cytoplasm] => 2 ADP [cytoplasm] + 2 H(+) [cytoplasm] + 3 acetylcholine [extracellular region] + 2 phosphate [cytoplasm]. Genes: Slc18a3
- Major Facilitator(MFS) (r2338): acetylcholine [extracellular region] <=> acetylcholine [cytoplasm]
- Acetylcholin transport, nuclear trhough pores (ACHtn): acetylcholine [cytoplasm] <=> acetylcholine [nucleus]
- Acn13acngalgbside hs transport (ACN13ACNGALGBSIDEte_cho): Sialyl (1,3) sialyl (2,6) galactosylgloboside [extracellular region] <=> Sialyl (1,3) sialyl (2,6) galactosylgloboside [cytoplasm]
- Acn13acngalgbside hs intracellular transport (ACN13ACNGALGBSIDEtg_cho): Sialyl (1,3) sialyl (2,6) galactosylgloboside [Golgi apparatus] <=> Sialyl (1,3) sialyl (2,6) galactosylgloboside [cytoplasm]
- Acn23acngalgbside transport (ACN23ACNGALGBSIDEte_cho): Sialyl (2,3) sialyl (2,6) galactosylgloboside [extracellular region] <=> Sialyl (2,3) sialyl (2,6) galactosylgloboside [cytoplasm]
- Acn23acngalgbside intracellular transport (ACN23ACNGALGBSIDEtg_cho): Sialyl (2,3) sialyl (2,6) galactosylgloboside [Golgi apparatus] <=> Sialyl (2,3) sialyl (2,6) galactosylgloboside [cytoplasm]
- Blood group intracellular transport (ACNACNGAL14ACGLCGALGLUSIDEte_cho): 3',8'-LD1 [extracellular region] <=> 3',8'-LD1 [cytoplasm]
- Blood group intracellular transport (ACNACNGAL14ACGLCGALGLUSIDEtg_cho): 3',8'-LD1 [Golgi apparatus] <=> 3',8'-LD1 [cytoplasm]
- Acnacngalgbside hs transport (ACNACNGALGBSIDEte_cho): Disialyl galactosylgloboside [extracellular region] <=> Disialyl galactosylgloboside [cytoplasm]
- Acnacngalgbside hs intracellular transport (ACNACNGALGBSIDEtg_cho): Disialyl galactosylgloboside [Golgi apparatus] <=> Disialyl galactosylgloboside [cytoplasm]
- Blood group intracellular transport (ACNGALACGLCGAL14ACGLCGALGLUSIDEte_cho): VI3NeuAc-nLc6Cer [extracellular region] <=> VI3NeuAc-nLc6Cer [cytoplasm]
- Blood group intracellular transport (ACNGALACGLCGAL14ACGLCGALGLUSIDEtg_cho): VI3NeuAc-nLc6Cer [Golgi apparatus] <=> VI3NeuAc-nLc6Cer [cytoplasm]
- Acetylcarnitine transport out of peroxisome (ACRNtp): O-acetyl-(R)-carnitine [peroxisome] <=> O-acetyl-(R)-carnitine [cytoplasm]
- O acetylcarnintine transport into mitochondria via diffusion (ACRNtm): O-acetyl-(R)-carnitine [cytoplasm] => O-acetyl-(R)-carnitine [mitochondrion]. Genes: Slc25a20
- Acetate reversible transport via proton symport (ACt2r): H(+) (translocated) [extracellular region] + acetate [extracellular region] <=> H(+) (translocated) [cytoplasm] + acetate [cytoplasm]. Genes: Slc16a8 or Slc16a3 or Slc16a7 or Slc16a1
- Acetate mitochondrial transport via proton symport (ACt2m): H(+) (translocated) [cytoplasm] + acetate [cytoplasm] <=> H(+) (translocated) [mitochondrion] + acetate [mitochondrion]. Genes: Slc16a1
- Adenine transport via diffusion (ADEt): adenine [extracellular region] <=> adenine [cytoplasm]. Genes: LOC100754792 or Slc29a2
- Adenine facilated transport from lysosome (ADEtl): adenine [lysosome] <=> adenine [cytoplasm]. Genes: I79_006030
- Intracellular transport (peroxisome) (ADHAPtx_cho): Acyl-dihydroxyacetone phosphate [peroxisome] <=> Acyl-dihydroxyacetone phosphate [cytoplasm]
- Adenosine transport (Na/Adn cotransport) (ADNt4): adenosine [extracellular region] + Na(+) [extracellular region] => adenosine [cytoplasm] + Na(+) [cytoplasm]. Genes: LOC100751684 or Slc28a2
- Adenosine transport (1:2 Na/Adn cotransport) (ADNt5): adenosine [extracellular region] + 2 Na(+) [extracellular region] => adenosine [cytoplasm] + 2 Na(+) [cytoplasm]. Genes: LOC100758335
- Transport into cytosol (diffusion) (ADPACTD): hexanedioate [peroxisome] <=> hexanedioate [cytoplasm]
- ADP transporter, peroxisomal (ADPtx): ADP [peroxisome] <=> ADP [cytoplasm]
- Fatty acid intracellular transport (ADRNCOAtx): (7Z,10Z,13Z,16Z)-docosatetraenoyl-CoA [peroxisome] <=> (7Z,10Z,13Z,16Z)-docosatetraenoyl-CoA [cytoplasm]
- Transport into the mitochondria (carnitine) (ADRNCRNt): (7Z,10Z,13Z,16Z)-docosatetraenoylcarnitine [cytoplasm] => (7Z,10Z,13Z,16Z)-docosatetraenoylcarnitine [mitochondrion]. Genes: Slc25a20
- Adrenaline secretion via secretory vesicle (ATP driven) (ADRNLPVESSEC): 3 (R)-adrenaline [cytoplasm] + 2 ATP [cytoplasm] + 2 H2O [cytoplasm] => 2 ADP [cytoplasm] + 3 (R)-adrenaline [extracellular region] + 2 H(+) [cytoplasm] + 2 phosphate [cytoplasm]. Genes: Slc18a1 or Slc18a2
- Fatty acid transport via diffusion (ADRNt): (7Z,10Z,13Z,16Z)-docosatetraenoate [extracellular region] <=> (7Z,10Z,13Z,16Z)-docosatetraenoate [cytoplasm]
- Xenobiotic transport (AFLATOXINte): aflatoxin B1 [extracellular region] <=> aflatoxin B1 [cytoplasm]
- Alkyl glycerol phosphate transport (AGPex_cho): 1-alkyldihydroxyacetone phosphate [peroxisome] <=> 1-alkyldihydroxyacetone phosphate [cytoplasm]
- Glucuronidated compound transport (AHANDROSTANGLCte): 3alpha-hydroxyetiocholan-17-one 3-O-(beta-D-glucuronate) [cytoplasm] + ATP [cytoplasm] + H2O [cytoplasm] => 3alpha-hydroxyetiocholan-17-one 3-O-(beta-D-glucuronate) [extracellular region] + ADP [cytoplasm] + H(+) [cytoplasm] + phosphate [cytoplasm]. Genes: Abcc1
- Glucuronidated compound transport (AHANDROSTANGLCtr): 3alpha-hydroxyetiocholan-17-one 3-O-(beta-D-glucuronate) [endoplasmic reticulum] <=> 3alpha-hydroxyetiocholan-17-one 3-O-(beta-D-glucuronate) [cytoplasm]
- Transport of 5-amino-1-(5-phospho-D-ribosyl)imidazole-4-carboxamide(2-) (AICARte): 5-amino-1-(5-phospho-beta-D-ribosyl)imidazole-4-carboxamide [extracellular region] <=> 5-amino-1-(5-phospho-beta-D-ribosyl)imidazole-4-carboxamide [cytoplasm]
- 1-alkyl 2-acylglycerol 3-phosphocholine transport (AK2LGCHOLt_cho): 1-alkyl 2-lysoglycerol 3-phosphocholine [extracellular region] <=> 1-alkyl 2-lysoglycerol 3-phosphocholine [cytoplasm]
- Dicarboxylate/tricarboxylate carrier (akg:cit), mitochondrial (AKGCITtm): citrate [cytoplasm] + 2-oxoglutarate [mitochondrion] <=> citrate [mitochondrion] + 2-oxoglutarate [cytoplasm]
- Active transport (r1148): 2-oxoglutarate [peroxisome] + isocitrate(3-) [cytoplasm] <=> 2-oxoglutarate [cytoplasm] + isocitrate(3-) [peroxisome]
- Dicarboxylate/tricarboxylate carrier (akg:icit), mitochondrial (AKGICITtm): 2-oxoglutarate [cytoplasm] + isocitrate(3-) [mitochondrion] <=> 2-oxoglutarate [mitochondrion] + isocitrate(3-) [cytoplasm]
- Dicarboxylate/tricarboxylate carrier (mal:akg), mitochondrial (AKGMALtm): (S)-malate [cytoplasm] + 2-oxoglutarate [mitochondrion] <=> (S)-malate [mitochondrion] + 2-oxoglutarate [cytoplasm]. Genes: Slc25a11
- TCDB:2.A.29.2.4 TCDB:2.A.29.16.1 (r0879): 2-oxoglutarate [extracellular region] + Na(+) [extracellular region] => 2-oxoglutarate [cytoplasm] + Na(+) [cytoplasm]
- AKG transport via sodium symport (AKGt4_3): 2-oxoglutarate [extracellular region] + 3 Na(+) [extracellular region] <=> 2-oxoglutarate [cytoplasm] + 3 Na(+) [cytoplasm]. Genes: Slc13a3
- AKG transporter peroxisome (AKGtp): 2-oxoglutarate [peroxisome] <=> 2-oxoglutarate [cytoplasm]
- Transport of Alanylalanine by the apical PEPT1 amino acid transporters across the brush border cells of the enterocytes of the intestine and renal cells (ALAALAPEPT1tc): H(+) (translocated) [extracellular region] + D-alanyl-D-alanine [extracellular region] => H(+) (translocated) [cytoplasm] + D-alanyl-D-alanine [cytoplasm]
- L-alanine/L-asparagine Na-dependent exchange (Ala-L in) (ALAASNNaEx): L-alanine [extracellular region] + L-asparagine [cytoplasm] + Na(+) [extracellular region] => L-alanine [cytoplasm] + L-asparagine [extracellular region] + Na(+) [cytoplasm]. Genes: Slc1a5
- Transport of L-Alanine into the intestinal cells by ATB0 transporter (ALAATB0tc): L-alanine [extracellular region] + 2 Na(+) [extracellular region] + chloride [extracellular region] => L-alanine [cytoplasm] + 2 Na(+) [cytoplasm] + chloride [cytoplasm]
- Amino acid transporter ATB0+ Facilitated diffusion (r0899): beta-alanine [extracellular region] <=> beta-alanine [cytoplasm]
- Beta-alanine transport, mitochondria (BALAtmr): beta-alanine [cytoplasm] <=> beta-alanine [mitochondrion]
- L-alanine/L-cysteine Na-dependent exchange (Ala-L in) (ALACYSNaEx): L-alanine [extracellular region] + Na(+) [extracellular region] + L-cysteine [cytoplasm] => L-alanine [cytoplasm] + Na(+) [cytoplasm] + L-cysteine [extracellular region]. Genes: Slc1a4 or Slc1a5
- L-alanine/glutamine reversible exchange (ALADGLNexR): D-alanine [extracellular region] + L-glutamine [cytoplasm] <=> D-alanine [cytoplasm] + L-glutamine [extracellular region]. Genes: Slc3a2 and Slc7a10
- D-alanine/glycine reversible exchange (ALADGLYexR): D-alanine [extracellular region] + glycine [cytoplasm] <=> D-alanine [cytoplasm] + glycine [extracellular region]. Genes: Slc3a2 and Slc7a10
- L-alanine/L-glutamine Na-dependent exchange (Ala-L in) (ALAGLNNaEx): L-alanine [extracellular region] + Na(+) [extracellular region] + L-glutamine [cytoplasm] => L-alanine [cytoplasm] + Na(+) [cytoplasm] + L-glutamine [extracellular region]. Genes: Slc1a5
- L-alanine/glutamine reversible exchange (ALAGLNexR): L-alanine [extracellular region] + L-glutamine [cytoplasm] <=> L-alanine [cytoplasm] + L-glutamine [extracellular region]. Genes: Slc3a2 and Slc7a10
- L-alanine/glycine reversible exchange (ALAGLYexR): L-alanine [extracellular region] + glycine [cytoplasm] <=> L-alanine [cytoplasm] + glycine [extracellular region]. Genes: Slc3a2 and Slc7a10
- Alanine-Sodium symporter (ALAt4): L-alanine [extracellular region] + Na(+) [extracellular region] => L-alanine [cytoplasm] + Na(+) [cytoplasm]. Genes: Slc6a14 or Slc6a19 or Slc6a18 or Slc6a17 or Slc38a1 or Slc38a4 or Slc6a15 or Slc38a2
- L-alanine/L-serine Na-dependent exchange (Ala-L in) (ALASERNaEx): L-alanine [extracellular region] + Na(+) [extracellular region] + L-serine [cytoplasm] => L-alanine [cytoplasm] + Na(+) [cytoplasm] + L-serine [extracellular region]. Genes: Slc1a4 or Slc1a5
- L-alanine/L-threonine Na-dependent exchange (Ala-L in) (ALATHRNaEx): L-alanine [extracellular region] + L-threonine [cytoplasm] + Na(+) [extracellular region] => L-alanine [cytoplasm] + L-threonine [extracellular region] + Na(+) [cytoplasm]. Genes: Slc1a4 or Slc1a5
- Exit of D-alanine from the enterocytes (ALA_DTDe): D-alanine [cytoplasm] => D-alanine [extracellular region]
- D-Alanine transport to perixosome (DALAxt): D-alanine [cytoplasm] => D-alanine [peroxisome]
- Alanine transport (Na, H coupled) (ALAtN1): H(+) (translocated) [extracellular region] + L-alanine [cytoplasm] + 2 Na(+) [cytoplasm] <=> H(+) (translocated) [cytoplasm] + L-alanine [extracellular region] + 2 Na(+) [extracellular region]. Genes: Slc38a3 or Slc38a5
- Alanine transport from mitochondia to cytoplasm (ALAtmi): L-alanine [cytoplasm] <=> L-alanine [mitochondrion]
- Transport of Alanine by y+LAT1 or y+LAT2 with co-transporter of h in small intestine and kidney (ALAyLATthc): H(+) (translocated) [extracellular region] + L-alanine [extracellular region] + L-arginine [cytoplasm] => H(+) (translocated) [cytoplasm] + L-alanine [cytoplasm] + L-arginine [extracellular region]
- Aldosterone transport (ALDSTRNte): aldosterone [extracellular region] <=> aldosterone [cytoplasm]
- Aldosterone intracellular transport (ALDSTRNtm): aldosterone [cytoplasm] <=> aldosterone [mitochondrion]
- AMP transporter, endoplasmic reticulum (AMPtr): AMP [endoplasmic reticulum] <=> AMP [cytoplasm]
- AMP transporter, peroxisome (AMPtp): AMP [peroxisome] <=> AMP [cytoplasm]
- Glucuronidated compound transport (ANDRSTRNGLCte): androsterone 3-glucosiduronic acid [cytoplasm] + ATP [cytoplasm] + H2O [cytoplasm] => androsterone 3-glucosiduronic acid [extracellular region] + ADP [cytoplasm] + H(+) [cytoplasm] + phosphate [cytoplasm]. Genes: Abcc1
- Glucuronidated compound transport (ER) (ANDRSTRNGLCtr): androsterone 3-glucosiduronic acid [endoplasmic reticulum] <=> androsterone 3-glucosiduronic acid [cytoplasm]
- Androsterone transport (ANDRSTRNte): androsterone [extracellular region] <=> androsterone [cytoplasm]
- Androsterone intracellular transport (ANDRSTRNtr): androsterone [endoplasmic reticulum] <=> androsterone [cytoplasm]
- Transport of anthranilate (ANTHte): anthranilate [extracellular region] <=> anthranilate [cytoplasm]
- Xenobiotic transport (ANTIPYRENEte): antipyrine [extracellular region] <=> antipyrine [cytoplasm]
- Xenobiotic transport (APNNOXte): alpha-Pinene-oxide [extracellular region] <=> alpha-Pinene-oxide [cytoplasm]
- Xenobiotic transport (APPNNte): alpha-pinene [extracellular region] <=> alpha-pinene [cytoplasm]
- Hydroxyprogesterone transport (APRGSTRNte): (20S)-hydroxypregn-4-en-3-one [extracellular region] <=> (20S)-hydroxypregn-4-en-3-one [cytoplasm]
- Aquacob(III)alamin uptake (AQCOBALt): Aquacob(III)alamin [extracellular region] => Aquacob(III)alamin [cytoplasm]
- L arabinoase extracellular transport (ARAB_Lt): aldehydo-L-arabinose [extracellular region] <=> aldehydo-L-arabinose [cytoplasm]
- Fatty acid intracellular transport (ARACHCOAtx): eicosanoyl-CoA [peroxisome] <=> eicosanoyl-CoA [cytoplasm]
- Transport into the mitochondria (carnitine) (ARACHCRNt): O-eicosanoyl-(R)-carnitine [cytoplasm] => O-eicosanoyl-(R)-carnitine [mitochondrion]. Genes: Slc25a20
- Transport reaction (r0931): (5Z,8Z,11Z,14Z)-eicosatetraenoate [lysosome] => (5Z,8Z,11Z,14Z)-eicosatetraenoate [endoplasmic reticulum]
- Fatty acid transport via diffusion (ARACHDt2): (5Z,8Z,11Z,14Z)-eicosatetraenoate [extracellular region] <=> (5Z,8Z,11Z,14Z)-eicosatetraenoate [cytoplasm]
- Intracellular transport (ARACHDtr): (5Z,8Z,11Z,14Z)-eicosatetraenoate [endoplasmic reticulum] <=> (5Z,8Z,11Z,14Z)-eicosatetraenoate [cytoplasm]
- Transport reaction (r0932): (5Z,8Z,11Z,14Z)-eicosatetraenoate [lysosome] <=> (5Z,8Z,11Z,14Z)-eicosatetraenoate [cytoplasm]
- Uptake of arachidate by the enterocytes (ARACHFATPc): CoA [cytoplasm] + ATP [cytoplasm] + eicosanoate [extracellular region] => eicosanoyl-CoA [cytoplasm] + diphosphate [cytoplasm] + AMP [cytoplasm]
- Fatty acid transport via diffusion (ARACHt): eicosanoate [extracellular region] <=> eicosanoate [cytoplasm]
- Transport of L-Arginine into the intestinal cells by ATB0 transporter (ARGATB0tc): 2 Na(+) [extracellular region] + chloride [extracellular region] + L-arginine [extracellular region] => 2 Na(+) [cytoplasm] + chloride [cytoplasm] + L-arginine [cytoplasm]
- Arginine/Lysine exchanger (Arg in) (ARGLYSex): L-lysine [cytoplasm] + L-arginine [extracellular region] => L-lysine [extracellular region] + L-arginine [cytoplasm]. Genes: Slc3a2 and Slc7a6
- Arginine/ornithine antiporter (ARGORNt7): L-arginine [extracellular region] + L-ornithine [cytoplasm] <=> L-arginine [cytoplasm] + L-ornithine [extracellular region]. Genes: Slc3a2 and Slc7a6
- ARGtiDF (ARGt5r): L-arginine [extracellular region] <=> L-arginine [cytoplasm]. Genes: Slc7a2 or Slc7a1 or I79_022287
- Arginine mitochondrial transport via ornithine carrier (ARGtm): H(+) (translocated) [cytoplasm] + L-arginine [mitochondrion] <=> H(+) (translocated) [mitochondrion] + L-arginine [cytoplasm]. Genes: LOC100758204 or Slc25a15
- L-arginine transport in via sodium symport (ARGt4): Na(+) [extracellular region] + L-arginine [extracellular region] => Na(+) [cytoplasm] + L-arginine [cytoplasm]. Genes: Slc6a14
- R group artificial flux (C16:1) (ARTFR12_cho): FADH2 [mitochondrion] + (9Z)-hexadecenoyl-CoA [cytoplasm] => FAD [mitochondrion] + R group 1 Coenzyme A [cytoplasm]
- R group artificial flux (ARTFR205_cho): 4 (8Z,11Z,14Z)-eicosatrienoyl-CoA [cytoplasm] + 8 FADH2 [mitochondrion] + CoA [mitochondrion] + 4 NADPH [mitochondrion] => 8 FAD [mitochondrion] + 4 NADP(+) [mitochondrion] + 5 R group 2 Coenzyme A [cytoplasm]
- R group artificial flux (ARTFR206_cho): 4 (5Z,8Z,11Z,14Z)-eicosatetraenoyl-CoA [cytoplasm] + 8 FADH2 [mitochondrion] + CoA [mitochondrion] + 8 NADPH [mitochondrion] => 8 FAD [mitochondrion] + 8 NADP(+) [mitochondrion] + 5 R group 2 Coenzyme A [cytoplasm]
- R group artificial flux (ARTFR207_cho): 4 eicosanoyl-CoA [cytoplasm] + CoA [mitochondrion] => 5 R group 2 Coenzyme A [cytoplasm]
- R group artificial flux (ARTFR208_cho): 4 (5Z,8Z,11Z,14Z,17Z)-eicosapentaenoyl-CoA [cytoplasm] + 12 FADH2 [mitochondrion] + CoA [mitochondrion] + 8 NADPH [mitochondrion] => 12 FAD [mitochondrion] + 8 NADP(+) [mitochondrion] + 5 R group 2 Coenzyme A [cytoplasm]
- R group artificial flux (ARTFR41_cho): FADH2 [mitochondrion] + (9Z)-hexadecenoyl-CoA [cytoplasm] => FAD [mitochondrion] + R group 4 Coenzyme A [cytoplasm]
- R group artificial flux (ARTFR45_cho): 2 (15Z)-tetracosenoyl-CoA [cytoplasm] + 2 FADH2 [mitochondrion] + CoA [mitochondrion] => 2 FAD [mitochondrion] + 3 R group 4 Coenzyme A [cytoplasm]
- R group artificial flux (ARTFR51_cho): 2 tetracosanoyl-CoA [cytoplasm] + CoA [mitochondrion] => 3 R group 5 Coenzyme A [cytoplasm]
- R group artificial flux (ARTFR53_cho): 8 FADH2 [mitochondrion] + CoA [mitochondrion] + 4 (8Z,11Z,14Z,17Z)-eicosatetraenoyl-CoA [cytoplasm] + 8 NADPH [mitochondrion] => 8 FAD [mitochondrion] + 8 NADP(+) [mitochondrion] + 5 R group 5 Coenzyme A [cytoplasm]
- R group artificial flux (ARTFR54_cho): 2 (6Z,9Z,12Z,15Z,18Z)-tetracosapentaenoyl-CoA [cytoplasm] + 6 FADH2 [mitochondrion] + CoA [mitochondrion] + 4 NADPH [mitochondrion] => 6 FAD [mitochondrion] + 4 NADP(+) [mitochondrion] + 3 R group 5 Coenzyme A [cytoplasm]
- R group artificial flux (ARTFR55_cho): 2 (9Z,12Z,15Z,18Z,21Z)-tetracosapentaenoyl-CoA [cytoplasm] + 6 FADH2 [mitochondrion] + CoA [mitochondrion] + 4 NADPH [mitochondrion] => 6 FAD [mitochondrion] + 4 NADP(+) [mitochondrion] + 3 R group 5 Coenzyme A [cytoplasm]
- R group artificial flux (ARTFR56_cho): 2 (9Z,12Z,15Z,18Z)-tetracosatetraenoyl-CoA [cytoplasm] + 4 FADH2 [mitochondrion] + CoA [mitochondrion] + 4 NADPH [mitochondrion] => 4 FAD [mitochondrion] + 4 NADP(+) [mitochondrion] + 3 R group 5 Coenzyme A [cytoplasm]
